Histidine biosynthesis in Casimicrobium huifangae SJ-1

Genome GCF_009746125.1 (Betaproteobacteria); 10 of 11 orthologous groups present.

- PrsA, Phosphoribosylpyrophosphate synthetase (COG0462; EC 2.7.6.1): FKL89_RS02560 (WP_156861157.1, 320 aa), FKL89_RS03175 (WP_156861272.1, 300 aa)
- HisG, ATP phosphoribosyltransferase (COG0040; EC 2.4.2.17): FKL89_RS15935 (WP_156863738.1, 214 aa)
- HisI2, Phosphoribosyl-ATP pyrophosphohydrolase (COG0140; EC 3.6.1.31): FKL89_RS06295 (WP_156861952.1, 123 aa)
- HisI1, Phosphoribosyl-AMP cyclohydrolase (COG0139; EC 3.5.4.19): FKL89_RS06290 (WP_156861951.1, 145 aa)
- HisA, Phosphoribosylformimino-5-aminoimidazole carboxamide ribonucleotide (ProFAR) isomerase (COG0106; EC 5.3.1.16): FKL89_RS15910 (WP_156863733.1, 242 aa)
- HisF, Imidazole glycerol-phosphate, synthase subunit (COG0107; EC 4.3.2.10): FKL89_RS15900 (WP_156863731.1, 253 aa)
- HisH, Imidazole glycerol-phosphate synthase, glutamine amidotransferase subunit (COG0118; EC 4.3.2.10): FKL89_RS15915 (WP_156863734.1, 216 aa)
- HisB2, Imidazole glycerol-phosphate dehydratase (COG0131; EC 4.2.1.19): FKL89_RS15920 (WP_156863735.1, 200 aa)
- HisB1/GmhB, Histidinol phosphatase, HAD superfamily (COG0241; EC 3.1.3.15): FKL89_RS17595 (WP_156864034.1, 179 aa)
- HisD, Histidinol dehydrogenase (COG0141; EC 1.1.1.23): FKL89_RS15930 (WP_156863737.1, 429 aa)
Not found in this genome: HIS2 (COG1387)
